Organism: Scandinavium goeteborgense. Proteins placed by automatic annotation (unreviewed entries).

Member: aconitate hydratase (EC 4.2.1.3); 2-methylisocitrate dehydratase (EC 4.2.1.99). Genes: EC847_104253 (A0A4R6ENT4)
  citrate = D-threo-isocitrate [RHEA:10336]
  (2S,3R)-3-hydroxybutane-1,2,3-tricarboxylate = 2-methyl-cis-aconitate + H2O [RHEA:17941]

Pathway: propanoate degradation (organic acid metabolism) in Scandinavium goeteborgense.
